MapMan bin: RNA processing > RNA modification > tRNA methylation
Species: Triticum dicoccoides
Database: MapMan bin assignment (PLAZA 5.0)
Identifier: 16.5.7
Parent bin: RNA processing > RNA modification
Child terms with annotated genes: RNA processing > RNA modification > tRNA methylation > TRM6-TRM61 tRNA adenosine-methyltransferase complex (5); RNA processing > RNA modification > tRNA methylation > tRNA guanosine-methyltransferase (TRM5) (4); RNA processing > RNA modification > tRNA methylation > tRNA guanosine-methyltransferase (TRM10) (2); RNA processing > RNA modification > tRNA methylation > tRNA adenosine-methyltransferase (TRM13) (2); RNA processing > RNA modification > tRNA methylation > TRM7-TRM732/TRM734 tRNA cytidine/guanosine-methyltransferase complex (6); RNA processing > RNA modification > tRNA methylation > TRM8-TRM82 tRNA guanosine-methyltransferase complex (5); RNA processing > RNA modification > tRNA methylation > TRM9-TRM112 tRNA uridine-methyltransferase complex (4); RNA processing > RNA modification > tRNA methylation > TRM11-TRM112 tRNA guanosine-methyltransferase complex (6); RNA processing > RNA modification > tRNA methylation > tRNA guanosine-methyltransferase (TRM1) (4); RNA processing > RNA modification > tRNA methylation > tRNA uridine-methyltransferase (TRM2) (4); RNA processing > RNA modification > tRNA methylation > tRNA cytidine-methyltransferase (TRM4) (4)

RNA processing > RNA modification > tRNA methylation > TRM6-TRM61 tRNA adenosine-methyltransferase complex (5):
- LOC119352638 (tRNA (adenine(58)-N(1))-methyltransferase non-catalytic subunit trm6-like)
- LOC119354870 (tRNA (adenine(58)-N(1))-methyltransferase catalytic subunit TRMT61A-like)
- TRIDC3AG000690
- LOC119363997 (tRNA (adenine(58)-N(1))-methyltransferase catalytic subunit trmt61a-like)
- TRIDC3BG003460

RNA processing > RNA modification > tRNA methylation > tRNA guanosine-methyltransferase (TRM5) (4):
- LOC119317048 (tRNA (guanine(37)-N1)-methyltransferase-like)
- LOC119323776 (tRNA (guanine(37)-N1)-methyltransferase-like)
- TRIDC3AG019870
- TRIDC3BG025070

RNA processing > RNA modification > tRNA methylation > tRNA guanosine-methyltransferase (TRM10) (2):
LOC119317717 TRIDC6BG051490

RNA processing > RNA modification > tRNA methylation > tRNA adenosine-methyltransferase (TRM13) (2):
- LOC119287580 (tRNA:m(4)X modification enzyme TRM13 homolog)
- LOC119312662 (tRNA:m(4)X modification enzyme TRM13-like)

RNA processing > RNA modification > tRNA methylation > TRM7-TRM732/TRM734 tRNA cytidine/guanosine-methyltransferase complex (6):
LOC119291989 LOC119304081 LOC119304396 LOC119331356 LOC119338901 TRIDC5AG076450

RNA processing > RNA modification > tRNA methylation > TRM8-TRM82 tRNA guanosine-methyltransferase complex (5):
LOC119311797, TRIDC4BG032150, TRIDC5AG056320, TRIDC7AG024020, TRIDC7BG014610

RNA processing > RNA modification > tRNA methylation > TRM9-TRM112 tRNA uridine-methyltransferase complex (4):
- LOC119317833 (tRNA (carboxymethyluridine(34)-5-O)-methyltransferase-like)
- LOC119324975 (tRNA (carboxymethyluridine(34)-5-O)-methyltransferase-like)
- LOC119353752 (multifunctional methyltransferase subunit TRM112 homolog A-like)
- LOC119362930 (multifunctional methyltransferase subunit TRM112 homolog A-like)

RNA processing > RNA modification > tRNA methylation > TRM11-TRM112 tRNA guanosine-methyltransferase complex (6):
LOC119353752, LOC119356630, LOC119362930, LOC119365844, TRIDC3AG015500, TRIDC3BG020170

RNA processing > RNA modification > tRNA methylation > tRNA guanosine-methyltransferase (TRM1) (4):
LOC119285267 LOC119290837 LOC119353277 TRIDC2BG015340

RNA processing > RNA modification > tRNA methylation > tRNA uridine-methyltransferase (TRM2) (4):
- LOC119361890 (zinc finger CCCH domain-containing protein 24-like)
- TRIDC3AG013050
- TRIDC3BG017510
- TRIDC5AG021910

RNA processing > RNA modification > tRNA methylation > tRNA cytidine-methyltransferase (TRM4) (4):
LOC119286785, LOC119294937, LOC119301908, LOC119310338
